A KEGG organism pathway
Organism: Carex rostrata (bottle sedge) (Eukaryotes > Plants > Monocots > Sedge family)
Projected from a reference pathway through KEGG orthologs, so not all of it need apply to this organism.
Only part of this genome's gene assignments is listed here.

Genes
- HSP60 (144567342): chaperonin GroEL [K04077; EC 5.6.1.7]
- 144567457: chaperonin GroEL [K04077; EC 5.6.1.7]
- CPN60A (144568483): chaperonin GroEL [K04077; EC 5.6.1.7]
- RRP41 (144563409): exosome complex component RRP41 [K11600]
- HEN2 (144569158): ATP-dependent RNA helicase DOB1 [K12598; EC 5.6.2.6]
- VIP3 (144563405): WD repeat-containing protein 61 [K12602]
- 144573319: CCR4-NOT transcription complex subunit 1 [K12604]
- 144561773: ATP-dependent RNA helicase DDX6/DHH1 [K12614; EC 5.6.2.7]
- 144575792: U6 snRNA-associated Sm-like protein LSm3 [K12622]
- EMB1644 (144559842): U6 snRNA-associated Sm-like protein LSm4 [K12623]
- SAD1 (144573368): U6 snRNA-associated Sm-like protein LSm5 [K12624]
- 144552175: U6 snRNA-associated Sm-like protein LSm6 [K12625]
- EMB2816 (144560516): U6 snRNA-associated Sm-like protein LSm7 [K12626]
- LSM8 (144548563): U6 snRNA-associated Sm-like protein LSm8 [K12627]
- 144546449: polyadenylate-binding protein [K13126]

This pathway is RNA degradation - Carex rostrata (bottle sedge).
KEGG pathway crot03018
Class: Genetic Information Processing > Folding, sorting and degradation
